L-serine biosynthesis in Coleophoma crateriformis

Class: Amino-acid biosynthesis. Proteins placed by automatic annotation (unreviewed entries).

Sub-pathway: L-serine from 3-phospho-D-glycerate
Step 1 of 3: phosphoglycerate dehydrogenase (EC 1.1.1.95). Genes: BP5796_03790 (A0A3D8SGJ5)
  (2R)-3-phosphoglycerate + NAD(+) = 3-phosphooxypyruvate + NADH + H(+) [RHEA:12641]
Step 2 of 3: phosphoserine transaminase (EC 2.6.1.52). Genes: BP5796_08839 (A0A3D8R8R5)
  O-phospho-L-serine + 2-oxoglutarate = 3-phosphooxypyruvate + L-glutamate [RHEA:14329]
  4-(phosphooxy)-L-threonine + 2-oxoglutarate = (R)-3-hydroxy-2-oxo-4-phosphooxybutanoate + L-glutamate [RHEA:16573]

Not placed at a step:
Other members. Genes: BP5796_10751 (A0A3D8QR11)
